# Solute transport > carrier-mediated transport > APC superfamily > NCS-2 family

Organism: Oryza brachyantha
Source: MapMan bin assignment (PLAZA 5.0)

Solute transport > carrier-mediated transport > APC superfamily > NCS-2 family > purine transporter (AZG) (2):
- OB05G20430
- OB11G18980

Solute transport > carrier-mediated transport > APC superfamily > NCS-2 family > solute transporter (NAT) (11):
LOC102701769 LOC102718803 LOC102719830 LOC102703801 OB07G20770 LOC102714083 LOC102710359 LOC102713483 OB03G37550 LOC102706675 LOC102709869

Identifier: 24.2.3.3
Parent bin: Solute transport > carrier-mediated transport > APC superfamily
Child terms with annotated genes: Solute transport > carrier-mediated transport > APC superfamily > NCS-2 family > purine transporter (AZG) (2); Solute transport > carrier-mediated transport > APC superfamily > NCS-2 family > solute transporter (NAT) (11)
